Organism: Actinomadura darangshiensis. Proteins placed by automatic annotation (unreviewed entries).

Member: enoyl-[acyl-carrier-protein] reductase (NADH) (EC 1.3.1.9). Genes: fabI (E1293_40650, A0A4R5A033)
  a 2,3-saturated acyl-[ACP] + NAD(+) = a (2E)-enoyl-[ACP] + NADH + H(+) [RHEA:10240]

Pathway: mycolic acid biosynthesis (lipid metabolism) in Actinomadura darangshiensis.
